Organism: Filibacter tadaridae. Proteins placed by automatic annotation (unreviewed entries).

Sub-pathway: L-threonine from L-aspartate
Step 1 of 5: aspartate kinase (EC 2.7.2.4). Genes: yclM (FILTAD_00138, A0A3P5WAU6), lysC_2 (FILTAD_02870, A0A3P5XLW3)
  L-aspartate + ATP = 4-phospho-L-aspartate + ADP [RHEA:23776]
Step 2 of 5: aspartate-semialdehyde dehydrogenase (EC 1.2.1.11). Genes: asd (FILTAD_02255, A0A3P5X635)
  L-aspartate 4-semialdehyde + phosphate + NADP(+) = 4-phospho-L-aspartate + NADPH + H(+) [RHEA:24284]
Step 3 of 5: homoserine dehydrogenase (EC 1.1.1.3). Genes: hom_1 (FILTAD_00139, A0A3P5WU61), hom_2 (FILTAD_00528, A0A3P5X1H2)
  L-homoserine + NADP(+) = L-aspartate 4-semialdehyde + NADPH + H(+) [RHEA:15761]
Step 4 of 5: homoserine kinase (EC 2.7.1.39). Genes: thrB (FILTAD_00141, A0A3P5WFY2)
  L-homoserine + ATP = O-phospho-L-homoserine + ADP + H(+) [RHEA:13985]
Step 5 of 5: threonine synthase (EC 4.2.3.1). Genes: thrC (FILTAD_00140, A0A3P5WGZ4)
  O-phospho-L-homoserine + H2O = L-threonine + phosphate [RHEA:10840]

Pathway: L-threonine biosynthesis (amino-acid biosynthesis) in Filibacter tadaridae.
